A KEGG organism pathway
Organism: Parelusimicrobium proximum (Prokaryotes > Bacteria > Elusimicrobiota > Parelusimicrobium)
Derived from the reference map by orthology, which does not show that the pathway is active here.
Only part of this genome's gene assignments is listed here.

Reactions
* D-Fructose 1,6-bisphosphate <=> D-Glyceraldehyde 3-phosphate. D-Fructose 1,6-bisphosphate <=> Glycerone phosphate + D-Glyceraldehyde 3-phosphate (R01068, EC 4.1.2.13). Catalysed by fructose-bisphosphate aldolase, class I: Dip518_000824; fructose-bisphosphate aldolase, class II: Dip518_000232.
* D-Fructose 1-phosphate <=> Glycerone phosphate + D-Glyceraldehyde (R02568, EC 4.1.2.13). Catalysed by fructose-bisphosphate aldolase, class I: Dip518_000824; fructose-bisphosphate aldolase, class II: Dip518_000232.

Name of this pathway: Fructose and mannose metabolism - Parelusimicrobium proximum
KEGG pathway pprx00051
Class: Metabolism > Carbohydrate metabolism
